Protein lipoylation via endogenous pathway in Halorubrum tebenquichense DSM 14210

Class: Protein modification. Proteins placed by automatic annotation (unreviewed entries).

Sub-pathway: protein N(6)-(lipoyl)lysine from octanoyl-[acyl-carrier-protein]
Step 2 of 2: lipoyl synthase (EC 2.8.1.8). Genes: lipA (C472_14122, M0DG92)
  [[Fe-S] cluster scaffold protein carrying a second [4Fe-4S](2+) cluster] + N(6)-octanoyl-L-lysyl-[protein] + 2 oxidized [2Fe-2S]-[ferredoxin] + 2 S-adenosyl-L-methionine + 4 H(+) = [[Fe-S] cluster scaffold protein] + N(6)-[(R)-dihydrolipoyl]-L-lysyl-[protein] + 4 Fe(3+) + 2 hydrogen sulfide + 2 5'-deoxyadenosine + 2 L-methionine + 2 reduced [2Fe-2S]-[ferredoxin] [RHEA:16585]
